Organism: Saccharum spontaneum
Source: MapMan bin assignment (PLAZA 5.0)

Protein (2):
Sspon.03G0001790-1A, Sspon.03G0001790-2D

CCM maturation system (9):
Sspon.05G0003240-1P, Sspon.04G0013090-1P, Sspon.04G0013090-3C, Sspon.04G0013090-1A, Sspon.05G0003240-1A, Sspon.04G0013090-2B, Sspon.05G0003240-2C, Sspon.05G0003240-3D, Sspon.02G0016980-4D

MapMan bin: Cellular respiration > oxidative phosphorylation > cytochrome c
Identifier: 2.4.4
Parent bin: Cellular respiration > oxidative phosphorylation
Child terms with annotated genes: Cellular respiration > oxidative phosphorylation > cytochrome c > cytochrome c protein (2); Cellular respiration > oxidative phosphorylation > cytochrome c > CCM cytochrome c maturation system (system I) (9)
